MapMan bin: RNA biosynthesis > transcriptional regulation > transcription factor (HUA2)
Species: Salvia bowleyana
Database: MapMan bin assignment (PLAZA 5.0)
Identifier: 15.5.47
Parent bin: RNA biosynthesis > transcriptional regulation

Genes assigned to this bin (4):
SalBow2G3453, SalBow4G1304, SalBow6G3151, SalBow6G4339
